Glycolysis in Paracholeplasma brassicae O502

Genome GCF_000967915.1 (Mycoplasmota); 10 of 18 orthologous groups present.

- Pgi, Glucose-6-phosphate isomerase (COG0166; EC 5.3.1.9): BN853_RS08240 (WP_030005481.1, 439 aa)
- PfkA, 6-phosphofructokinase, ATP- or PPi-dependent (COG0205; EC 2.7.1.11;EC 2.7.1.90): BN853_RS06475 (WP_030005158.1, 317 aa), BN853_RS06480 (WP_030005159.1, 414 aa)
- RbsK, 6-phosphofructokinase, ribokinase family (COG0524; EC 2.7.1.11): BN853_RS00280 (WP_030003951.1, 159 aa), BN853_RS00875 (WP_030004073.1, 306 aa), BN853_RS04345 (WP_030004736.1, 337 aa), BN853_RS04355 (WP_030004738.1, 339 aa), BN853_RS05455 (WP_030004956.1, 367 aa), BN853_RS09020 (WP_030005432.1, 357 aa)
- Fba, Fructose bisphosphate aldolase, class II (COG0191; EC 4.1.2.13): BN853_RS08415 (WP_030005514.1, 288 aa)
- TpiA, Triosephosphate isomerase (COG0149; EC 5.3.1.1): BN853_RS07060 (WP_030005259.1, 254 aa)
- GapA, Glyceraldehyde-3-phosphate dehydrogenase (COG0057; EC 1.2.1.12): BN853_RS06895 (WP_030005226.1, 336 aa)
- Pgk, 3-phosphoglycerate kinase (COG0126; EC 2.7.2.3): BN853_RS07075 (WP_030005262.1, 397 aa)
- GpmI, Phosphoglycerate mutase, BPG-independent (COG0696; EC 5.4.2.12): BN853_RS05300 (WP_030004927.1, 511 aa)
- Eno, Enolase (COG0148; EC 4.2.1.11): BN853_RS05275 (WP_030004922.1, 431 aa)
- PykF, Pyruvate kinase (COG0469; EC 2.7.1.40): BN853_RS05985 (WP_030005059.1, 472 aa), BN853_RS06470 (WP_030005157.1, 461 aa)
Not found in this genome: Glk (COG0837), Hxk (COG5026), OxdD (COG2140), Pfk2 (COG4809), Fba1 (COG3588), FbaB (COG1830), GpmA (COG0588), ApgM (COG3635)
